Pathway: Longevity regulating pathway - Miniopterus natalensis (Natal long-fingered bat)
KEGG pathway mna04211
Organism: Miniopterus natalensis (Natal long-fingered bat) (Eukaryotes > Animals > Mammals > Chiroptera)
Genes are placed on KEGG's reference pathway by orthology. The organism may not use every step.
Class: Organismal Systems > Aging

Interactions and regulation (reference wiring, genes placed by orthology):
  KL inhibits INSR and IRS1/IRS2/IRS4.
  INSR activates IRS1/IRS2/IRS4.
  IRS1/IRS2/IRS4 activates PIK3CB group (PIK3CB, PIK3CD, PIK3CA, PIK3R3, PIK3R1, PIK3R2).
  PIK3CB group activates Phosphatidylinositol-3,4,5-trisphosphate.
  Phosphatidylinositol-3,4,5-trisphosphate activates AKT3/AKT2/AKT1.
  AKT3/AKT2/AKT1 activates ADCY1 group (ADCY1, ADCY2, ADCY3, ADCY4, ADCY5, ADCY6, ADCY7, ADCY8, ADCY9).
  AKT3/AKT2/AKT1 activates MTOR/RPTOR/AKT1S1 by phosphorylation.
  AKT3/AKT2/AKT1 inhibits the complex of TSC2 + TSC1.
  AKT3/AKT2/AKT1 inhibits FOXO1/FOXO3 by phosphorylation.
  ADCY1 group activates 3',5'-Cyclic AMP.
  3',5'-Cyclic AMP activates PRKACB/PRKACA.
  PRKACB/PRKACA inhibits FOXO1/FOXO3 by phosphorylation.
  PRKACB/PRKACA induces expression of EHMT1/EHMT2.
  FOXO1/FOXO3 induces expression of SOD2, CAT and ATG5.
  The complex of TSC2 + TSC1 inhibits RHEB.
  RHEB activates MTOR/RPTOR/AKT1S1.
  MTOR/RPTOR/AKT1S1 activates RPS6KB1/RPS6KB2 by phosphorylation.
  MTOR/RPTOR/AKT1S1 inhibits the complex of ULK1 + RB1CC1 + ATG13 + ATG101 and EIF4EBP1 by phosphorylation.
  EIF4EBP1 inhibits EIF4E1B/EIF4E2/EIF4E.
  IGF1 activates IGF1R.
  IGF1R activates HRAS/KRAS/NRAS.
  HRAS/KRAS/NRAS activates PIK3CB group.
  KL inhibits IGF1R.
  Sirolimus activates MTOR/RPTOR/AKT1S1.
  ADIPOQ activates ADIPOR1/ADIPOR2.
  ADIPOR1/ADIPOR2 activates APPL1.
  APPL1 activates Calcium cation.
  Calcium cation activates CAMKK2.
  CAMKK2 activates PRKAA2 group (PRKAA2, PRKAA1, PRKAB1, PRKAB2, PRKAG3, PRKAG2, PRKAG1) and CAMK4 by phosphorylation.
  PRKAA2 group activates the complex of TSC2 + TSC1 by phosphorylation.
  PRKAA2 group activates NAD+.
  PRKAA2 group inhibits MTOR/RPTOR/AKT1S1.
  PRKAA2 group activates FOXO1/FOXO3.
  NAD+ activates SIRT1.
  SIRT1 activates PPARGC1A and FOXO1/FOXO3.
  SIRT1 inhibits BAX, TP53/107538830 [TP53], NFKB1/RELA and PPARG.
  CAMK4 indirectly induces expression of PPARGC1A.
  Metformin indirectly activates PRKAA2 group.
  Metformin indirectly inhibits MTOR/RPTOR/AKT1S1.
  AMP indirectly activates STK11.
  STK11 activates PRKAA2 group by phosphorylation.
  TP53/107538830 [TP53] induces expression of SESN3/SESN1/SESN2.
  SESN3/SESN1/SESN2 activates PRKAA2 group.
  Resveratrol indirectly activates SIRT1.

Genes:
  PIK3CB (107532628): phosphatidylinositol 4,5-bisphosphate 3-kinase catalytic subunit beta isoform isoform X1 [K00922; EC 2.7.1.153]
  PIK3CD (107538463): phosphatidylinositol 4,5-bisphosphate 3-kinase catalytic subunit delta isoform [K00922; EC 2.7.1.153]
  PIK3CA (107541106): phosphatidylinositol 4,5-bisphosphate 3-kinase catalytic subunit alpha isoform [K00922; EC 2.7.1.153]
  BAX (107531901): apoptosis regulator BAX isoform X1 [K02159]
  NFKB1 (107545508): nuclear factor NF-kappa-B p105 subunit isoform X1 [K02580]
  PIK3R3 (107526728): phosphatidylinositol 3-kinase regulatory subunit gamma [K02649]
  PIK3R1 (107529317): phosphatidylinositol 3-kinase regulatory subunit alpha isoform X1 [K02649]
  PIK3R2 (107535325): phosphatidylinositol 3-kinase regulatory subunit beta [K02649]
  HRAS (107542351): GTPase HRas isoform X1 [K02833]
  EIF4E1B (107525035): translation initiation factor 4E [K03259]
  EIF4E2 (107530753): translation initiation factor 4E [K03259]
  EIF4E (107535672): translation initiation factor 4E [K03259]
  CAT (107531977): catalase [K03781; EC 1.11.1.6]
  PRKACB (107543188): cAMP-dependent protein kinase catalytic subunit beta isoform X1 [K04345; EC 2.7.11.11]
  PRKACA (107544336): cAMP-dependent protein kinase catalytic subunit alpha [K04345; EC 2.7.11.11]
  ATF4 (107531265): cyclic AMP-dependent transcription factor ATF-4 [K04374]
  ATF2 (107532468): cyclic AMP-dependent transcription factor ATF-2 isoform X1 [K04450]
  107538830: LOW QUALITY PROTEIN: cellular tumor antigen p53-like [K04451]
  TP53 (107544572): cellular tumor antigen p53 [K04451]
  AKT3 (107528331): RAC-gamma serine/threonine-protein kinase isoform X1 [K04456; EC 2.7.11.1]
  AKT2 (107534199): RAC-beta serine/threonine-protein kinase isoform X1 [K04456; EC 2.7.11.1]
  AKT1 (107542383): RAC-alpha serine/threonine-protein kinase [K04456; EC 2.7.11.1]
  INSR (107540632): insulin receptor [K04527; EC 2.7.10.1]
  SOD2 (107535719): superoxide dismutase [Mn], mitochondrial [K04564; EC 1.15.1.1]
  RPS6KB1 (107530082): ribosomal protein S6 kinase beta-1 isoform X1 [K04688; EC 2.7.11.1]
  RPS6KB2 (107537414): ribosomal protein S6 kinase beta-2 isoform X1 [K04688; EC 2.7.11.1]
  RELA (107533544): transcription factor p65 [K04735]
  IGF1R (107527774): insulin-like growth factor 1 receptor isoform X1 [K05087; EC 2.7.10.1]
  IGF1 (107545147): insulin-like growth factor I isoform X1 [K05459]
  CAMK4 (107546482): calcium/calmodulin-dependent protein kinase type IV [K05869; EC 2.7.11.17]
  CREB1 (107524712): cyclic AMP-responsive element-binding protein 1 isoform X1 [K05870]
  IRS2 (107530378): LOW QUALITY PROTEIN: insulin receptor substrate 2 [K07187]
  PRKAA2 (107530645): 5'-AMP-activated protein kinase catalytic subunit alpha-2 [K07198; EC 2.7.11.31]
  PRKAA1 (107545893): 5'-AMP-activated protein kinase catalytic subunit alpha-1 [K07198; EC 2.7.11.31]
  PRKAB1 (107528511): 5'-AMP-activated protein kinase subunit beta-1 isoform X1 [K07199]
  PRKAB2 (107543870): 5'-AMP-activated protein kinase subunit beta-2 [K07199]
  PRKAG3 (107524851): 5'-AMP-activated protein kinase subunit gamma-3 [K07200]
  PRKAG2 (107524897): 5'-AMP-activated protein kinase subunit gamma-2 isoform X1 [K07200]
  PRKAG1 (107528241): 5'-AMP-activated protein kinase subunit gamma-1 isoform X1 [K07200]
  FOXO1 (107537551): forkhead box protein O1 [K07201]
  PPARGC1A (107541239): peroxisome proliferator-activated receptor gamma coactivator 1-alpha isoform X1 [K07202]
  MTOR (107540994): serine/threonine-protein kinase mTOR [K07203; EC 2.7.11.1]
  RPTOR (107532063): regulatory-associated protein of mTOR isoform X1 [K07204]
  EIF4EBP1 (107535229): eukaryotic translation initiation factor 4E-binding protein 1 [K07205]
  TSC1 (107524632): hamartin [K07206]
  TSC2 (107533380): tuberin isoform X1 [K07207]
  RHEB (107524898): GTP-binding protein Rheb [K07208]
  ADIPOQ (107527423): adiponectin [K07296]
  ADIPOR1 (107536010): adiponectin receptor protein 1 [K07297]
  ADIPOR2 (107546463): adiponectin receptor protein 2 [K07297]
  STK11 (107534576): serine/threonine-protein kinase STK11 [K07298; EC 2.7.11.1]
  CAMKK2 (107529560): calcium/calmodulin-dependent protein kinase kinase 2 [K07359; EC 2.7.11.17]
  KRAS (107525258): GTPase KRas [K07827]
  NRAS (107545303): GTPase NRas [K07828]
  ADCY1 (107526004): adenylate cyclase type 1 [K08041; EC 4.6.1.1]
  ADCY2 (107540528): adenylate cyclase type 2 [K08042; EC 4.6.1.1]
  ADCY3 (107534062): adenylate cyclase type 3 [K08043; EC 4.6.1.1]
  ADCY4 (107531740): adenylate cyclase type 4 [K08044; EC 4.6.1.1]
  ADCY5 (107527242): adenylate cyclase type 5 isoform X1 [K08045; EC 4.6.1.1]
  ADCY6 (107528232): adenylate cyclase type 6 isoform X1 [K08046; EC 4.6.1.1]
  ADCY7 (107531029): adenylate cyclase type 7 [K08047; EC 4.6.1.1]
  ADCY8 (107539500): adenylate cyclase type 8 isoform X1 [K08048; EC 4.6.1.1]
  ADCY9 (107535777): adenylate cyclase type 9 isoform X1 [K08049; EC 4.6.1.1]
  ATG13 (107530320): autophagy-related protein 13 isoform X1 [K08331]
  ATG5 (107540698): autophagy protein 5 isoform X1 [K08339]
  PPARG (107534765): peroxisome proliferator-activated receptor gamma [K08530]
  APPL1 (107531462): DCC-interacting protein 13-alpha isoform X1 [K08733]
  CREB5 (107544390): cyclic AMP-responsive element-binding protein 5 isoform X1 [K09047]
  CREB3L3 (107525737): cyclic AMP-responsive element-binding protein 3-like protein 3 isoform X1 [K09048]
  CREB3L1 (107530327): cyclic AMP-responsive element-binding protein 3-like protein 1 [K09048]
  CREB3L4 (107543873): cyclic AMP-responsive element-binding protein 3-like protein 4 [K09048]
  CREB3L2 (107544136): cyclic AMP-responsive element-binding protein 3-like protein 2 isoform X1 [K09048]
  CREB3 (107544933): cyclic AMP-responsive element-binding protein 3 [K09048]
  ATF6B (107539006): cyclic AMP-dependent transcription factor ATF-6 beta isoform X1 [K09049]
  FOXO3 (107540694): forkhead box protein O3 [K09408]
  SESN3 (107532429): sestrin-3 [K10141]
  SESN1 (107540692): sestrin-1 isoform X1 [K10141]
  SIRT1 (107526052): NAD-dependent protein deacetylase sirtuin-1 [K11411; EC 2.3.1.286]
  EHMT1 (107536199): histone-lysine N-methyltransferase EHMT1 isoform X1 [K11420; EC 2.1.1.355]
  EHMT2 (107538997): LOW QUALITY PROTEIN: histone-lysine N-methyltransferase EHMT2 [K11420; EC 2.1.1.355]
  KL (107526940): klotho [K14756; EC 3.2.1.31]
  IRS1 (107525521): LOW QUALITY PROTEIN: insulin receptor substrate 1 [K16172]
  AKT1S1 (107531871): proline-rich AKT1 substrate 1 isoform X1 [K16184]
  IRS4 (107526265): insulin receptor substrate 4 [K17446]
  RB1CC1 (107526459): RB1-inducible coiled-coil protein 1 isoform X1 [K17589]
  ATG101 (107528161): autophagy-related protein 101 [K19730]
  SESN2 (107540187): sestrin-2 [K20394]
  ULK1 (107529676): serine/threonine-protein kinase ULK1 [K21357; EC 2.7.11.1]
